Organism: Simiduia agarivorans SA1 DSM 21679, genome GCF_000305785.2 (Gammaproteobacteria); 4 of 11 orthologous groups of one pathway present.

- SsnA, Cytosine deaminase (COG0402; EC 3.5.4.1): M5M_RS02510 (WP_015045894.1, 442 aa)
- NrdB, Ribonucleotide reductase beta subunit (COG0208; EC 1.17.4.1): M5M_RS07715 (WP_015046923.1, 413 aa)
- NrdA, Ribonucleotide reductase alpha subunit (COG0209; EC 1.17.4.1): M5M_RS05085 (WP_016389227.1, 963 aa), M5M_RS14830 (WP_016389655.1, 715 aa)
- URH1, Pyrimidine-specific ribonucleoside hydrolase (COG1957; EC 3.2.2.8): M5M_RS16395 (WP_015048622.1, 303 aa)
Not found in this genome: Cdd (COG0295), Upp (COG0035), PyrR (COG2065), Udk (COG0572), DeoA (COG0213), Tdk (COG1435), Udp (COG2820)

Pathway or system: Pyrimidine salvage.
